Organism: Thioclava atlantica. Proteins placed by automatic annotation (unreviewed entries).

Sub-pathway: acetyl-CoA from acetate
Step 1 of 2: acetate kinase (EC 2.7.2.1). Genes: ackA (DW2_16130, A0A085TSS5)
  acetate + ATP = acetyl phosphate + ADP [RHEA:11352]

Pathway: acetyl-CoA biosynthesis (metabolic intermediate biosynthesis) in Thioclava atlantica.
